D-alanine biosynthesis in Rikenella microfusus

Class: Amino-acid biosynthesis. Proteins placed by automatic annotation (unreviewed entries).

Sub-pathway: D-alanine from L-alanine
Step 1 of 1: alanine racemase (EC 5.1.1.1). Genes: alr (NCTC11190_01107, A0A379MQU7)
  L-alanine = D-alanine [RHEA:20249]
